Pentose and glucuronate interconversions in Eubacterium siraeum 70 3
Subsystem of AGORA2 Eubacterium siraeum 70 3, a genome-scale metabolic model of Eubacterium siraeum 70 3, version 2.01. It holds 3 reactions and 4 genes.

reaction | equation | compartment | EC | gene rule | PMID
DDGLK: 2-dehydro-3-deoxygluconokinase | 2-Dehydro-3-deoxy-D-gluconate + ATP -> 2-Dehydro-3-deoxy-D-gluconate 6-phosphate + ADP + H+ | cytosol | 2.7.1.178, 2.7.1.45 | 657319.3.peg.2013 | -
RB5PE: L-ribulose-5-phosphate 3-epimerase | L-Ribulose 5-phosphate <-> L-Xylulose 5-phosphate | cytosol | 5.1.3.22, 5.-.-.- | 657319.3.436_38.peg | -
RBP4E: L-ribulose-phosphate 4-epimerase | L-Ribulose 5-phosphate <-> D-xylulose 5-phosphate(2-) | cytosol | 5.1.3.4 | 657319.3.peg.2086 or 657319.3.peg.964 | -